Riboflavin biosynthesis in Tessaracoccus antarcticus

Class: Cofactor biosynthesis. Proteins placed by automatic annotation (unreviewed entries).

Sub-pathway: 5-amino-6-(D-ribitylamino)uracil from GTP
Step 1 of 4: GTP cyclohydrolase II (EC 3.5.4.25). Genes: ribA (EAX62_10920, A0A3M0GS93)
  GTP + 4 H2O = 2,5-diamino-6-hydroxy-4-(5-phosphoribosylamino)-pyrimidine + formate + 2 phosphate + 3 H(+) [RHEA:23704]
